N(7)-methylguanine-tRNA biosynthesis in Daphnia atkinsoni

Class: tRNA modification. Proteins placed by automatic annotation (unreviewed entries).

Member: tRNA (guanine(46)-N(7))-methyltransferase (EC 2.1.1.33). Genes: EOG090X0BSB (A0A4Y7LXY0)
  guanosine(46) in tRNA + S-adenosyl-L-methionine = N(7)-methylguanosine(46) in tRNA + S-adenosyl-L-homocysteine [RHEA:42708]
